L-ascorbate biosynthesis in Edaphochlamys debaryana

Class: Cofactor biosynthesis. Proteins placed by automatic annotation (unreviewed entries).

Other members. Genes: HYH03_002285 (A0A835YEZ8), HYH03_003751 (A0A835YGY9)
